Organism: Poecilia reticulata. Proteins placed by automatic annotation (unreviewed entries).

Sub-pathway: selenocysteinyl-tRNA(Sec) from L-seryl-tRNA(Sec) (archaeal/eukaryal route)
Step 2 of 2: O-phospho-L-seryl-tRNA(Sec):L-selenocysteinyl-tRNA synthase (EC 2.9.1.2). Genes: ENSPREG00000019358.1 (A0A3P9Q389)
  O-phospho-L-seryl-tRNA(Sec) + selenophosphate + H2O = L-selenocysteinyl-tRNA(Sec) + 2 phosphate [RHEA:25041]

Pathway: selenocysteinyl-tRNA(Sec) biosynthesis (aminoacyl-trna biosynthesis) in Poecilia reticulata.
